mitochondrial complex II deficiency pathway
Pan paniscus, Rat Genome Database Pathway Ontology annotations

A condition resulting from alterations in the electron transport chain metabolic pathway involving the succinate dehydrogenase complex II.

Identifier: PW:0001814
Synonyms: isolated mitochondrial respiratory chain complex II deficiency pathway; isolated succinate-coenzyme Q reductase deficiency pathway; isolated succinate-CoQ reductase deficiency pathway; isolated succinate-ubiquinone reductase deficiency pathway
Parent terms: is a mitochondrial disease pathway
Evidence codes: ISO sequence orthology

Genes annotated directly: ISO from SMPDB (20):
ACO2, CS, DLAT, DLD, DLST, FH, IDH3A, IDH3B, IDH3G, MDH2, MPC1, OGDH, PC, PDHA1, PDHB, SDHA, SDHB, SDHC, SUCLG1, SUCLG2
